# Protein modification > phosphorylation > TKL protein kinase superfamily > receptor-like protein kinase (RLCK-Os)

Organism: Ananas comosus
Source: MapMan bin assignment (PLAZA 5.0)

Genes assigned to this bin (4):
LOC109706691, LOC109723475, Aco015389, LOC109719560

Identifier: 18.4.1.45
Parent bin: Protein modification > phosphorylation > TKL protein kinase superfamily
